One subsystem of EMBL GEMs Arthrobacter globiformis NBRC 12137, a genome-scale metabolic model of Arthrobacter globiformis NBRC 12137: 19 reactions and 29 genes.
The model file names no subsystems; reactions are grouped by the subsystem or pathway that their identifiers have in BiGG, VMH, KEGG or MetaCyc, so a group may be only a fragment of its pathway.

reaction | equation | compartment | EC | gene rule | PMID
3-deoxy-D-arabino-heptulosonate 7-phosphate synthetase | D-Erythrose 4-phosphate + H2O + Phosphoenolpyruvate → 2-Dehydro-3-deoxy-D-arabino-heptonate 7-phosphate + Phosphate | cytosol | 2.5.1.54 | ARGLB_RS00680 or ARGLB_RS09965 | -
3-dehydroquinate synthase | 2-Dehydro-3-deoxy-D-arabino-heptonate 7-phosphate → 3-Dehydroquinate + Phosphate | cytosol | 4.2.3.4 | aroB | -
3-dehydroquinate dehydratase, irreversible | 3-Dehydroquinate → 3-Dehydroshikimate + H2O | cytosol | 4.2.1.10 | aroQ | -
Shikimate dehydrogenase | 3-Dehydroshikimate + H+ + NADPH ⇌ NADP+ + Shikimate | cytosol | 1.1.1.282 | ARGLB_RS05935 or ARGLB_RS07500 or WP_043419623.1 | -
Shikimate kinase | ATP + Shikimate → ADP + H+ + Shikimate 5-phosphate | cytosol | 2.7.1.71 | ARGLB_RS07510 | -
3-phosphoshikimate 1-carboxyvinyltransferase | Phosphoenolpyruvate + Shikimate 5-phosphate ⇌ 5-O-(1-Carboxyvinyl)-3-phosphoshikimate + Phosphate | cytosol | 2.5.1.19 | ARGLB_RS10065 or WP_050934396.1 | -
Chorismate synthase | 5-O-(1-Carboxyvinyl)-3-phosphoshikimate → Chorismate + Phosphate | cytosol | 4.2.3.5 | aroC | -
Anthranilate synthase | Chorismate + L-Glutamine → Anthranilate + L-Glutamate + H+ + Pyruvate | cytosol | 4.1.3.27 | WP_003800384.1 or ARGLB_RS07895 | -
Anthranilate phosphoribosyltransferase | Anthranilate + 5-Phospho-alpha-D-ribose 1-diphosphate → Diphosphate + N-(5-Phospho-D-ribosyl)anthranilate | cytosol | 2.4.2.18 | trpD | -
Phosphoribosylanthranilate isomerase (irreversible) | N-(5-Phospho-D-ribosyl)anthranilate → 1-(2-Carboxyphenylamino)-1-deoxy-D-ribulose 5-phosphate | cytosol | 5.3.1.24 | priA or ARGLB_RS12730 | -
Indole-3-glycerol-phosphate synthase | 1-(2-Carboxyphenylamino)-1-deoxy-D-ribulose 5-phosphate + H+ → C'-(3-Indolyl)-glycerol 3-phosphate + CO2 + H2O | cytosol | 4.1.1.48 | WP_043418401.1 | -
Tryptophan synthase (indoleglycerol phosphate) | C'-(3-Indolyl)-glycerol 3-phosphate + L-Serine → Glyceraldehyde 3-phosphate + H2O + L-Tryptophan | cytosol | 4.2.1.20 | trpB and trpA | -
Tryptophan synthase (indoleglycerol phosphate) | C'-(3-Indolyl)-glycerol 3-phosphate → Glyceraldehyde 3-phosphate + Indole | cytosol | 4.2.1.20 | trpB and trpA | -
Tryptophan synthase (indole) | Indole + L-Serine → H2O + L-Tryptophan | cytosol | 4.2.1.20 | trpB and trpA | -
Phenylalanine transaminase | 2-Oxoglutarate + L-Phenylalanine ⇌ L-Glutamate + Phenylpyruvate | cytosol | 2.6.1.9 | ARGLB_RS00220 or ARGLB_RS15865 or dapC or ARGLB_RS19090 or WP_043417785.1 or WP_083839667.1 or WP_083839673.1 | -
Tyrosine transaminase | 2-Oxoglutarate + L-Tyrosine ⇌ 3-(4-Hydroxyphenyl)pyruvate + L-Glutamate | cytosol | 2.6.1.1, 2.6.1.5, 2.6.1.57 | ARGLB_RS00220 or ARGLB_RS15865 or dapC or WP_043417785.1 or WP_083839667.1 or WP_083839673.1 | -
Chorismate mutase | Chorismate → Prephenate | cytosol | 5.4.99.5 | ARGLB_RS17380 | -
Prephenate dehydrogenase | NAD+ + Prephenate → 3-(4-Hydroxyphenyl)pyruvate + CO2 + NADH | cytosol | 1.3.1.12 | ARGLB_RS10065 or ARGLB_RS17380 | -
Prephenate dehydratase | H+ + Prephenate → CO2 + H2O + Phenylpyruvate | cytosol | 4.2.1.91 | pheA or ARGLB_RS12970 | -

Subsystem: Tyrosine, Tryptophan, and Phenylalanine Metabolism